MapMan bin: RNA processing > pre-mRNA splicing > spliceosome-associated non-snRNP MOS4-associated complex (MAC) > core components > component CDC5/MAC1
Species: Oryza brachyantha
Database: MapMan bin assignment (PLAZA 5.0)
Identifier: 16.2.5.1.2
Parent bin: RNA processing > pre-mRNA splicing > spliceosome-associated non-snRNP MOS4-associated complex (MAC) > core components

Genes assigned to this bin (1):
- LOC102704048 (cell division cycle 5-like protein)
